# Efferocytosis - Pseudomonas mucidolens
KEGG pathway pmud04148
Organism: Pseudomonas mucidolens (Prokaryotes > Bacteria > other Gammaproteobacteria > Pseudomonas)
The steps and any description are KEGG's general ones. This genome's genes are matched to them by orthology.
Class: Cellular Processes > Transport and catabolism

Genes:
* ldc (NCTC8068_04485): ornithine decarboxylase [K01581; EC 4.1.1.17]
* petA (NCTC8068_04459): ubiquinol-cytochrome c reductase, iron-sulfur subunit [K00411; EC 7.1.1.8]
